A KEGG organism pathway
Organism: Octopus sinensis (East Asian common octopus) (Eukaryotes > Animals > other Protostomes > Mollusks)
Derived from the reference map by orthology, which does not show that the pathway is active here.

## Reactions
(1R,2S)-Naphthalene 1,2-oxide => (1R)-Hydroxy-(2R)-glutathionyl-1,2-dihydronaphthalene. (1R,2S)-Naphthalene 1,2-oxide + Glutathione <=> (1R)-Hydroxy-(2R)-glutathionyl-1,2-dihydronaphthalene (R07002, EC 2.5.1.18). Catalysed by glutathione S-transferase: 115210679, 115212420, 115214003, 115214221, 115214295, 115214875, 115220512, 115221683, 115223852; prostaglandin-H2 D-isomerase / glutathione transferase: 115211729, 115211889, 115211929, 115211940, 115211944, 115211949, 115211954, 115211988, 115211996, 115212009, 115212026, 115212043, 115212140, 115212201, 115212202, 115212309, 115212352, 115229302, 115229304, 118763670; glutathione S-transferase kappa 1: 115213158.
1,2-Dihydronaphthalene-1,2-diol => Naphthalene-1,2-diol. 1,2-Dihydronaphthalene-1,2-diol + NADP+ <=> Naphthalene-1,2-diol + NADPH + H+ (R07015, EC 1.3.1.20). Catalysed by dihydrodiol dehydrogenase / D-xylose 1-dehydrogenase (NADP): 115218237, 115218278, 115218279, 115218305, 115218360, 115218450, 115218668.
(1S,2R)-Naphthalene 1,2-oxide => (1R)-Glutathionyl-(2R)-hydroxy-1,2-dihydronaphthalene. (1S,2R)-Naphthalene 1,2-oxide + Glutathione <=> (1R)-Glutathionyl-(2R)-hydroxy-1,2-dihydronaphthalene (R07003, EC 2.5.1.18). Catalysed by glutathione S-transferase: 115210679, 115212420, 115214003, 115214221, 115214295, 115214875, 115220512, 115221683, 115223852; prostaglandin-H2 D-isomerase / glutathione transferase: 115211729, 115211889, 115211929, 115211940, 115211944, 115211949, 115211954, 115211988, 115211996, 115212009, 115212026, 115212043, 115212140, 115212201, 115212202, 115212309, 115212352, 115229302, 115229304, 118763670; glutathione S-transferase kappa 1: 115213158.
(1S,2R)-Naphthalene 1,2-oxide => (1S)-Hydroxy-(2S)-glutathionyl-1,2-dihydronaphthalene. (1S,2R)-Naphthalene 1,2-oxide + Glutathione <=> (1S)-Hydroxy-(2S)-glutathionyl-1,2-dihydronaphthalene (R07004, EC 2.5.1.18). Catalysed by glutathione S-transferase: 115210679, 115212420, 115214003, 115214221, 115214295, 115214875, 115220512, 115221683, 115223852; prostaglandin-H2 D-isomerase / glutathione transferase: 115211729, 115211889, 115211929, 115211940, 115211944, 115211949, 115211954, 115211988, 115211996, 115212009, 115212026, 115212043, 115212140, 115212201, 115212202, 115212309, 115212352, 115229302, 115229304, 118763670; glutathione S-transferase kappa 1: 115213158.
1-Nitronaphthalene-7,8-oxide => 1-Nitro-7-hydroxy-8-glutathionyl-7,8-dihydronaphthalene. 1-Nitronaphthalene-7,8-oxide + Glutathione <=> 1-Nitro-7-hydroxy-8-glutathionyl-7,8-dihydronaphthalene (R07023, EC 2.5.1.18). Catalysed by glutathione S-transferase: 115210679, 115212420, 115214003, 115214221, 115214295, 115214875, 115220512, 115221683, 115223852; prostaglandin-H2 D-isomerase / glutathione transferase: 115211729, 115211889, 115211929, 115211940, 115211944, 115211949, 115211954, 115211988, 115211996, 115212009, 115212026, 115212043, 115212140, 115212201, 115212202, 115212309, 115212352, 115229302, 115229304, 118763670; glutathione S-transferase kappa 1: 115213158.
1-Nitronaphthalene-7,8-oxide => 1-Nitro-7-glutathionyl-8-hydroxy-7,8-dihydronaphthalene. 1-Nitronaphthalene-7,8-oxide + Glutathione <=> 1-Nitro-7-glutathionyl-8-hydroxy-7,8-dihydronaphthalene (R07024, EC 2.5.1.18). Catalysed by glutathione S-transferase: 115210679, 115212420, 115214003, 115214221, 115214295, 115214875, 115220512, 115221683, 115223852; prostaglandin-H2 D-isomerase / glutathione transferase: 115211729, 115211889, 115211929, 115211940, 115211944, 115211949, 115211954, 115211988, 115211996, 115212009, 115212026, 115212043, 115212140, 115212201, 115212202, 115212309, 115212352, 115229302, 115229304, 118763670; glutathione S-transferase kappa 1: 115213158.
1-Nitronaphthalene-5,6-oxide => 1-Nitro-5-hydroxy-6-glutathionyl-5,6-dihydronaphthalene. 1-Nitronaphthalene-5,6-oxide + Glutathione <=> 1-Nitro-5-hydroxy-6-glutathionyl-5,6-dihydronaphthalene (R07025, EC 2.5.1.18). Catalysed by glutathione S-transferase: 115210679, 115212420, 115214003, 115214221, 115214295, 115214875, 115220512, 115221683, 115223852; prostaglandin-H2 D-isomerase / glutathione transferase: 115211729, 115211889, 115211929, 115211940, 115211944, 115211949, 115211954, 115211988, 115211996, 115212009, 115212026, 115212043, 115212140, 115212201, 115212202, 115212309, 115212352, 115229302, 115229304, 118763670; glutathione S-transferase kappa 1: 115213158.
1-Nitronaphthalene-5,6-oxide => 1-Nitro-5-glutathionyl-6-hydroxy-5,6-dihydronaphthalene. 1-Nitronaphthalene-5,6-oxide + Glutathione <=> 1-Nitro-5-glutathionyl-6-hydroxy-5,6-dihydronaphthalene (R07026, EC 2.5.1.18). Catalysed by glutathione S-transferase: 115210679, 115212420, 115214003, 115214221, 115214295, 115214875, 115220512, 115221683, 115223852; prostaglandin-H2 D-isomerase / glutathione transferase: 115211729, 115211889, 115211929, 115211940, 115211944, 115211949, 115211954, 115211988, 115211996, 115212009, 115212026, 115212043, 115212140, 115212201, 115212202, 115212309, 115212352, 115229302, 115229304, 118763670; glutathione S-transferase kappa 1: 115213158.
Bromobenzene-3,4-oxide => 3,4-Dihydro-3-hydroxy-4-S-glutathionyl bromobenzene. Bromobenzene-3,4-oxide + Glutathione <=> 3,4-Dihydro-3-hydroxy-4-S-glutathionyl bromobenzene (R07069, EC 2.5.1.18). Catalysed by glutathione S-transferase: 115210679, 115212420, 115214003, 115214221, 115214295, 115214875, 115220512, 115221683, 115223852; prostaglandin-H2 D-isomerase / glutathione transferase: 115211729, 115211889, 115211929, 115211940, 115211944, 115211949, 115211954, 115211988, 115211996, 115212009, 115212026, 115212043, 115212140, 115212201, 115212202, 115212309, 115212352, 115229302, 115229304, 118763670; glutathione S-transferase kappa 1: 115213158.
Bromobenzene-2,3-oxide => 2,3-Dihydro-2-S-glutathionyl-3-hydroxy bromobenzene. Bromobenzene-2,3-oxide + Glutathione <=> 2,3-Dihydro-2-S-glutathionyl-3-hydroxy bromobenzene (R07070, EC 2.5.1.18). Catalysed by glutathione S-transferase: 115210679, 115212420, 115214003, 115214221, 115214295, 115214875, 115220512, 115221683, 115223852; prostaglandin-H2 D-isomerase / glutathione transferase: 115211729, 115211889, 115211929, 115211940, 115211944, 115211949, 115211954, 115211988, 115211996, 115212009, 115212026, 115212043, 115212140, 115212201, 115212202, 115212309, 115212352, 115229302, 115229304, 118763670; glutathione S-transferase kappa 1: 115213158.
Benzo[a]pyrene-7,8-dihydrodiol => 7,8-Dihydro-7-hydroxy-8-S-glutathionyl-benzo[a]pyrene. Benzo[a]pyrene-7,8-dihydrodiol + Glutathione <=> 7,8-Dihydro-7-hydroxy-8-S-glutathionyl-benzo[a]pyrene + H2O (R07084, EC 2.5.1.18). Catalysed by glutathione S-transferase: 115210679, 115212420, 115214003, 115214221, 115214295, 115214875, 115220512, 115221683, 115223852; prostaglandin-H2 D-isomerase / glutathione transferase: 115211729, 115211889, 115211929, 115211940, 115211944, 115211949, 115211954, 115211988, 115211996, 115212009, 115212026, 115212043, 115212140, 115212201, 115212202, 115212309, 115212352, 115229302, 115229304, 118763670; glutathione S-transferase kappa 1: 115213158.
Benzo[a]pyrene-4,5-oxide => 4,5-Dihydro-4-hydroxy-5-S-glutathionyl-benzo[a]pyrene. Benzo[a]pyrene-4,5-oxide + Glutathione <=> 4,5-Dihydro-4-hydroxy-5-S-glutathionyl-benzo[a]pyrene (R07083, EC 2.5.1.18). Catalysed by glutathione S-transferase: 115210679, 115212420, 115214003, 115214221, 115214295, 115214875, 115220512, 115221683, 115223852; prostaglandin-H2 D-isomerase / glutathione transferase: 115211729, 115211889, 115211929, 115211940, 115211944, 115211949, 115211954, 115211988, 115211996, 115212009, 115212026, 115212043, 115212140, 115212201, 115212202, 115212309, 115212352, 115229302, 115229304, 118763670; glutathione S-transferase kappa 1: 115213158.
2,2-Dichloroacetaldehyde => S-(2,2-Dichloro-1-hydroxy)ethyl glutathione. 2,2-Dichloroacetaldehyde + Glutathione <=> S-(2,2-Dichloro-1-hydroxy)ethyl glutathione (R07091, EC 2.5.1.18). Catalysed by glutathione S-transferase: 115210679, 115212420, 115214003, 115214221, 115214295, 115214875, 115220512, 115221683, 115223852; prostaglandin-H2 D-isomerase / glutathione transferase: 115211729, 115211889, 115211929, 115211940, 115211944, 115211949, 115211954, 115211988, 115211996, 115212009, 115212026, 115212043, 115212140, 115212201, 115212202, 115212309, 115212352, 115229302, 115229304, 118763670; glutathione S-transferase kappa 1: 115213158.
1,1-Dichloroethylene epoxide => 2-(S-Glutathionyl)acetyl chloride. 1,1-Dichloroethylene epoxide + Glutathione <=> 2-(S-Glutathionyl)acetyl chloride + Hydrochloric acid (R07092, EC 2.5.1.18). Catalysed by glutathione S-transferase: 115210679, 115212420, 115214003, 115214221, 115214295, 115214875, 115220512, 115221683, 115223852; prostaglandin-H2 D-isomerase / glutathione transferase: 115211729, 115211889, 115211929, 115211940, 115211944, 115211949, 115211954, 115211988, 115211996, 115212009, 115212026, 115212043, 115212140, 115212201, 115212202, 115212309, 115212352, 115229302, 115229304, 118763670; glutathione S-transferase kappa 1: 115213158.
2-(S-Glutathionyl)acetyl chloride => 2-(S-Glutathionyl)acetyl glutathione. 2-(S-Glutathionyl)acetyl chloride + Glutathione <=> 2-(S-Glutathionyl)acetyl glutathione + Hydrochloric acid (R07094, EC 2.5.1.18). Catalysed by glutathione S-transferase: 115210679, 115212420, 115214003, 115214221, 115214295, 115214875, 115220512, 115221683, 115223852; prostaglandin-H2 D-isomerase / glutathione transferase: 115211729, 115211889, 115211929, 115211940, 115211944, 115211949, 115211954, 115211988, 115211996, 115212009, 115212026, 115212043, 115212140, 115212201, 115212202, 115212309, 115212352, 115229302, 115229304, 118763670; glutathione S-transferase kappa 1: 115213158.
Chloroacetyl chloride => S-(2-Chloroacetyl)glutathione. Chloroacetyl chloride + Glutathione <=> S-(2-Chloroacetyl)glutathione + Hydrochloric acid (R07093, EC 2.5.1.18). Catalysed by glutathione S-transferase: 115210679, 115212420, 115214003, 115214221, 115214295, 115214875, 115220512, 115221683, 115223852; prostaglandin-H2 D-isomerase / glutathione transferase: 115211729, 115211889, 115211929, 115211940, 115211944, 115211949, 115211954, 115211988, 115211996, 115212009, 115212026, 115212043, 115212140, 115212201, 115212202, 115212309, 115212352, 115229302, 115229304, 118763670; glutathione S-transferase kappa 1: 115213158.
Chloral hydrate => Trichloroacetate. Chloral hydrate + NAD+ <=> Trichloroacetate + NADH + H+ (R07104, EC 1.2.1.5). Catalysed by aldehyde dehydrogenase (NAD(P)+): 115209545.
Chloral hydrate => Trichloroethanol. Chloral hydrate + NADH + H+ <=> Trichloroethanol + NAD+ + H2O (R07105, EC 1.1.1.1). Catalysed by S-(hydroxymethyl)glutathione dehydrogenase / alcohol dehydrogenase: 115213890.
Trichloroethanol <=> Trichloroethanol glucuronide. Trichloroethanol + UDP-glucuronate <=> Trichloroethanol glucuronide + UDP (R07106, EC 2.4.1.17). Catalysed by glucuronosyltransferase: 115217056, 115217136, 115217399, 115217401, 115217552, 115217620, 115217622, 115217623, 115217624, 115217625, 115217626, 115217627, 115217628, 115219458, 115224472.
Trichloroethene => S-(1,2-Dichlorovinyl)glutathione. Trichloroethene + Glutathione <=> S-(1,2-Dichlorovinyl)glutathione + Hydrochloric acid (R07100, EC 2.5.1.18). Catalysed by glutathione S-transferase: 115210679, 115212420, 115214003, 115214221, 115214295, 115214875, 115220512, 115221683, 115223852; prostaglandin-H2 D-isomerase / glutathione transferase: 115211729, 115211889, 115211929, 115211940, 115211944, 115211949, 115211954, 115211988, 115211996, 115212009, 115212026, 115212043, 115212140, 115212201, 115212202, 115212309, 115212352, 115229302, 115229304, 118763670; glutathione S-transferase kappa 1: 115213158.
2-Bromoacetaldehyde => S-(Formylmethyl)glutathione. 2-Bromoacetaldehyde + Glutathione <=> S-(Formylmethyl)glutathione + Hydrobromic acid (R07116, EC 2.5.1.18). Catalysed by glutathione S-transferase: 115210679, 115212420, 115214003, 115214221, 115214295, 115214875, 115220512, 115221683, 115223852; prostaglandin-H2 D-isomerase / glutathione transferase: 115211729, 115211889, 115211929, 115211940, 115211944, 115211949, 115211954, 115211988, 115211996, 115212009, 115212026, 115212043, 115212140, 115212201, 115212202, 115212309, 115212352, 115229302, 115229304, 118763670; glutathione S-transferase kappa 1: 115213158.
1,2-Dibromoethane => Glutathione episulfonium ion. 1,2-Dibromoethane + Glutathione + H+ <=> Glutathione episulfonium ion + 2 Hydrobromic acid (R07113, EC 2.5.1.18). Catalysed by glutathione S-transferase: 115210679, 115212420, 115214003, 115214221, 115214295, 115214875, 115220512, 115221683, 115223852; prostaglandin-H2 D-isomerase / glutathione transferase: 115211729, 115211889, 115211929, 115211940, 115211944, 115211949, 115211954, 115211988, 115211996, 115212009, 115212026, 115212043, 115212140, 115212201, 115212202, 115212309, 115212352, 115229302, 115229304, 118763670; glutathione S-transferase kappa 1: 115213158.
Aflatoxin B1-exo-8,9-epoxide => Aflatoxin B1exo-8,9-epoxide-GSH. Aflatoxin B1-exo-8,9-epoxide + Glutathione <=> Aflatoxin B1exo-8,9-epoxide-GSH (R09409, EC 2.5.1.18). Catalysed by glutathione S-transferase: 115210679, 115212420, 115214003, 115214221, 115214295, 115214875, 115220512, 115221683, 115223852; prostaglandin-H2 D-isomerase / glutathione transferase: 115211729, 115211889, 115211929, 115211940, 115211944, 115211949, 115211954, 115211988, 115211996, 115212009, 115212026, 115212043, 115212140, 115212201, 115212202, 115212309, 115212352, 115229302, 115229304, 118763670; glutathione S-transferase kappa 1: 115213158.
4-(N-Nitrosomethylamino)-1-(3-pyridyl)-1-butanone => 4-(Methylnitrosamino)-1-(3-pyridyl)-1-butanol. 4-(N-Nitrosomethylamino)-1-(3-pyridyl)-1-butanone + NADPH + H+ <=> 4-(Methylnitrosamino)-1-(3-pyridyl)-1-butanol + NADP+ (R09420, EC 1.1.1.146, 1.1.1.184). Catalysed by carbonyl reductase 1: 115215080, 115215214; carbonyl reductase 3: 115214796, 115214799, 115215154; corticosteroid 11-beta-dehydrogenase isozyme 1: 115216330.
Links 4-(Methylnitrosamino)-1-(3-pyridyl)-1-butanol and 4-(Methylnitrosamino)-1-(3-pyridyl)-1-butanol glucuronide. 4-(Methylnitrosamino)-1-(3-pyridyl)-1-butanol + UDP-glucuronate <=> 4-(Methylnitrosamino)-1-(3-pyridyl)-1-butanol glucuronide + UDP (R09426, EC 2.4.1.17). Catalysed by glucuronosyltransferase: 115217056, 115217136, 115217399, 115217401, 115217552, 115217620, 115217622, 115217623, 115217624, 115217625, 115217626, 115217627, 115217628, 115219458, 115224472.
Links 4-(Methylnitrosamino)-1-(3-pyridyl)-1-butanol and NNAL-N-glucuronide. 4-(Methylnitrosamino)-1-(3-pyridyl)-1-butanol + UDP-glucuronate <=> NNAL-N-glucuronide + UDP (R09427, EC 2.4.1.17). Catalysed by glucuronosyltransferase: 115217056, 115217136, 115217399, 115217401, 115217552, 115217620, 115217622, 115217623, 115217624, 115217625, 115217626, 115217627, 115217628, 115219458, 115224472.

## Compounds on the reference map, across all species
Nicotine; Naphthalene; 1,4-Naphthoquinone; Naphthalene-1,2-diol; 1,2-Dihydronaphthalene-1,2-diol; Chloroacetic acid; Trichloroethene; Aflatoxin B1; Chloral hydrate; Trichloroethanol; Benzo[a]pyrene; Bromobenzene; 1,2-Dibromoethane; TCE epoxide; Dichloroacetate; Trichloroacetate; Aflatoxin B1exo-8,9-epoxide-GSH; 2-Naphthol; 1-Naphthol; 1,1-Dichloroethylene; 1-Nitronaphthalene; 4-Bromophenol; 9-Hydroxybenzo[a]pyrene; 1,2-Naphthoquinone; 1,2-Dihydroxy-3,4-epoxy-1,2,3,4-tetrahydronaphthalene; 1,4-Dihydroxynaphthalene; (1R,2S)-Naphthalene 1,2-oxide; (1S,2R)-Naphthalene 1,2-oxide; 1-Nitrosonaphthalene; N-Hydroxy-1-aminonaphthalene; 1-Naphthylamine; (1R)-Hydroxy-(2R)-glutathionyl-1,2-dihydronaphthalene; (1S)-Hydroxy-(2S)-glutathionyl-1,2-dihydronaphthalene; (1R)-Glutathionyl-(2R)-hydroxy-1,2-dihydronaphthalene; (1R)-Hydroxy-(2R)-N-acetyl-L-cysteinyl-1,2-dihydronaphthalene; (1R)-N-Acetyl-L-cysteinyl-(2R)-hydroxy-1,2-dihydronaphthalene; (1S)-Hydroxy-(2S)-N-acetyl-L-cysteinyl-1,2-dihydronaphthalene; (1R,2R)-3-[(1,2-Dihydro-2-hydroxy-1-naphthalenyl)thio]-2-oxopropanoic acid; 1-Nitronaphthalene-5,6-oxide; 1-Nitro-5,6-dihydroxy-dihydronaphthalene; 1-Nitronaphthalene-7,8-oxide; 1-Nitro-7-hydroxy-8-glutathionyl-7,8-dihydronaphthalene; 1-Nitro-7-glutathionyl-8-hydroxy-7,8-dihydronaphthalene; 1-Nitro-5-hydroxy-6-glutathionyl-5,6-dihydronaphthalene; 1-Nitro-5-glutathionyl-6-hydroxy-5,6-dihydronaphthalene; Bromobenzene-3,4-oxide; Bromobenzene-2,3-oxide; 2-Bromophenol; Bromobenzene-2,3-dihydrodiol; 4-Bromocatechol; Bromobenzene-3,4-dihydrodiol; 4-Bromophenol-2,3-epoxide; 4-Bromo-3,5-cyclohexadiene-1,2-dione; 3,4-Dihydro-3-hydroxy-4-S-glutathionyl bromobenzene; 2,3-Dihydro-2-S-glutathionyl-3-hydroxy bromobenzene; Benzo[a]pyrene-9,10-oxide; Benzo[a]pyrene-7,8-oxide; Benzo[a]pyrene-4,5-oxide; Benzo[a]pyrene-7,8-dihydrodiol; Benzo[a]pyrene-7,8-dihydrodiol-9,10-oxide; 9-Hydroxybenzo[a]pyrene-4,5-oxide; 4,5-Dihydro-4-hydroxy-5-S-glutathionyl-benzo[a]pyrene; 7,8-Dihydro-7-hydroxy-8-S-glutathionyl-benzo[a]pyrene; 1,1-Dichloroethylene epoxide; 2,2-Dichloroacetaldehyde; Chloroacetyl chloride; 2,2-Dichloro-1,1-ethanediol; S-(2,2-Dichloro-1-hydroxy)ethyl glutathione; 2-S-Glutathionyl acetate; 2-(S-Glutathionyl)acetyl glutathione; S-(2-Chloroacetyl)glutathione; 2-(S-Glutathionyl)acetyl chloride; Chloral; Dichloroacetyl chloride; S-(1,2-Dichlorovinyl)glutathione; Trichloroethanol glucuronide; 2-Bromoacetaldehyde; S-(Formylmethyl)glutathione; Thiodiacetic acid; Thiodiacetic acid sulfoxide; Glutathione episulfonium ion; S-(2-Hydroxyethyl)glutathione; S-(2-Hydroxyethyl)-N-acetyl-L-cysteine; S-[2-(N7-Guanyl)ethyl]-N-acetyl-L-cysteine; 4-(N-Nitrosomethylamino)-1-(3-pyridyl)-1-butanone; Aflatoxin M1; 7,12-Dimethylbenz[a]anthracene; 1a,11b-Dihydro-4,9-dimethylbenz[a]anthra[3,4-b]oxirene; trans-3,4-Dihydro-3,4-dihydroxy-7,12-dimethylbenz[a]anthracene; (1aalpha,2beta,3alpha,11calpha)-1a,2,3,11c-Tetrahydro-6,11-dimethylbenzo[6,7]phenanthro[3,4-b]oxirene-2,3-diol; 7-Hydroxymethyl-12-methylbenz[a]anthracene; 7-Hydroxymethyl-12-methylbenz[a]anthracene sulfate; 4-[(Hydroxymethyl)nitrosoamino]-1-(3-pyridinyl)-1-butanone; 4-(Nitrosoamino)-1-(3-pyridinyl)-1-butanone; 4-Hydroxy-1-(3-pyridinyl)-1-butanone; 4-Hydroxy-4-(methylnitrosoamino)-1-(3-pyridinyl)-1-butanone; 4-Oxo-1-(3-pyridyl)-1-butanone; N-Nitrosomethanamine; 3-Succinoylpyridine; 4-(Methylnitrosamino)-1-(3-pyridyl)-1-butanol; 1-(Methylnitrosoamino)-4-(3-pyridinyl)-1,4-butanediol; 5-(3-Pyridyl)-2-hydroxytetrahydrofuran; gamma-Hydroxy-3-pyridinebutanoate; alpha-[3-[(Hydroxymethyl)nitrosoamino]propyl]-3-pyridinemethanol; alpha-[3-(Nitrosoamino)propyl]-3-pyridinemethanol; 1-(3-Pyridinyl)-1,4-butanediol; Aflatoxin Q1; Aflatoxin B1-exo-8,9-epoxide; Aflatoxin B1 diol; Aflatoxin B1 dialdehyde; 6-[2,3-Dihydroxy-1-(hydroxymethyl)propyl]-1,2-dihydro-7-hydroxy-9-methoxy-cyclopenta[c][1]benzopyran-3,4-dione; 1,2,3,4-Tetrahydro-alpha,7-dihydroxy-beta-(hydroxymethyl)-9-methoxy-3,4-dioxocyclopenta[c][1]benzopyran-6-propanal; alpha-(1,2-Dihydroxyethyl)-1,2,3,4-tetrahydro-7-hydroxy-9-methoxy-3,4-dioxocyclopenta[c][1]benzopyran-6-acetaldehyde; Aflatoxin-M1-8,9-epoxide; Aflatoxin B1-endo-8,9-epoxide; 4-(Methylnitrosamino)-1-(1-oxido-3-pyridinyl)-1-butanone; 4-(Methylnitrosamino)-1-(3-pyridyl-N-oxide)-1-butanol; 7,12-Dimethylbenz[a]anthracene 5,6-oxide; 4-(Methylnitrosamino)-1-(3-pyridyl)-1-butanol glucuronide; NNAL-N-glucuronide; trans-5,6-Dihydro-5,6-dihydroxy-7,12-dimethylbenz[a]anthracene

This pathway is Metabolism of xenobiotics by cytochrome P450 - Octopus sinensis (East Asian common octopus).
KEGG pathway osn00980
Class: Metabolism > Xenobiotics biodegradation and metabolism
